CDP-diacylglycerol biosynthesis in Granulicella arctica

Class: Phospholipid metabolism. Proteins placed by automatic annotation (unreviewed entries).

Sub-pathway: CDP-diacylglycerol from sn-glycerol 3-phosphate
Step 3 of 3: phosphatidate cytidylyltransferase (EC 2.7.7.41). Genes: HDF17_001965 (A0A7Y9TH98)
  a 1,2-diacyl-sn-glycero-3-phosphate + CTP + H(+) = a CDP-1,2-diacyl-sn-glycerol + diphosphate [RHEA:16229]
